RNA biosynthesis > RNA polymerase II-dependent transcription > transcription elongation > ELONGATOR transcription elongation complex > component ELP6
Citrus clementina, MapMan bin assignment (PLAZA 5.0)

Identifier: 15.3.5.2.6
Parent bin: RNA biosynthesis > RNA polymerase II-dependent transcription > transcription elongation > ELONGATOR transcription elongation complex

Genes assigned to this bin (1):
- LOC18044743 (elongator complex protein 6)
